One subsystem of Path2Models BMID000000141818, a genome-scale metabolic model of Acinetobacter sp. (strain JCM 1667 / KCTC 23045 / DR1): 14 reactions and 20 genes.
The model assigns no subsystems; reactions are grouped by the KEGG pathway of their KEGG reaction, so a group may be only a fragment of its pathway. Arrows are two-way because the pipeline did not curate directions.

- H2O + crotonoyl-CoA(4-) <-> (S)-3-hydroxybutanoyl-CoA(4-) in the intracellular. (S)-3-Hydroxybutanoyl-CoA hydro-lyase (EC 4.2.1.-, 4.2.1.116, 4.2.1.17, 4.2.1.55), encoded by AOLE_RS03060 or AOLE_RS12915 or fadB or AOLE_RS18865. KEGG R03026.
- H(+) + NADH(2-) + acetoacetyl-CoA(4-) <-> (S)-3-hydroxybutanoyl-CoA(4-) + NAD(+) in the intracellular. (S)-3-Hydroxybutanoyl-CoA:NAD+ oxidoreductase (EC 1.1.1.157, 1.1.1.211, 1.1.1.35), encoded by AOLE_RS03060 or fadB or AOLE_RS11965 or AOLE_RS12905. KEGG R01975.
- CoA + 2-oxoadipate(2-) + NAD(+) <-> NADH(2-) + CO(2) + glutaryl-CoA(5-) in the intracellular. 2-oxoadipate dehydrogenase complex (EC 1.2.1.52, 1.2.4.2, 1.8.1.4, 2.3.1.61), encoded by AOLE_RS03830. KEGG R01933.
- CO(2) + crotonoyl-CoA(4-) + a reduced electron-transfer flavoprotein <-> Electron-transferring flavoprotein + glutaryl-CoA(5-) in the intracellular. Glutaryl-CoA:(acceptor) 2,3-oxidoreductase (decarboxylating) (EC 1.3.8.6, 1.3.99.7), encoded by AOLE_RS16145. KEGG R02488.
- H(+) + 3-(indol-3-yl)pyruvate <-> CO(2) + indole-3-acetaldehyde in the intracellular. 3-(indol-3-yl)pyruvate carboxy-lyase [(2-indol-3-yl)acetaldehyde-forming] (EC 4.1.1.43, 4.1.1.74), encoded by AOLE_RS05020. KEGG R01974.
- H2O + indole-3-acetaldehyde + NAD(+) <-> 2 H(+) + NADH(2-) + indole-3-acetate in the intracellular. Indole-3-acetaldehyde:NAD+ oxidoreductase (EC 1.2.1.3), encoded by exaC. KEGG R02678.
- H2O + indole-3-acetamide <-> NH4(+) + indole-3-acetate in the intracellular. Indole-3-acetamide amidohydrolase (EC 3.5.1.4), encoded by AOLE_RS08630. KEGG R03096.
- 2 H(+) + NADH(2-) + (5-hydroxyindol-3-yl)acetate <-> (5-hydroxyindol-3-yl)acetaldehyde + H2O + NAD(+) in the intracellular. 5-Hydroxyindoleacetaldehyde:NAD+ oxidoreductase (EC 1.2.1.3), encoded by exaC. KEGG R04903.
- H(+) + (5-hydroxyindol-3-yl)acetate + hydrogen peroxide <-> (5-hydroxyindol-3-yl)acetaldehyde + H2O + dioxygen in the intracellular. 5-hydroxyindoleacetaldehyde:oxygen oxidoreductase (EC 1.2.3.1), encoded by exaC. KEGG R04904.
- 2 H(+) + 2 hydrogen peroxide + 2 superoxide + Cinnavalininate <-> 2 3-hydroxyanthranilate + 4 dioxygen in the intracellular. R02670 (EC 1.11.1.21, 1.11.1.6), encoded by katE or AOLE_RS12765 or katG. KEGG R02670.
- H2O + 3-hydroxy-L-kynurenine zwitterion <-> H(+) + L-alanine zwitterion + 3-hydroxyanthranilate in the intracellular. 3-Hydroxy-L-kynurenine hydrolase (EC 3.7.1.3), encoded by kynU. KEGG R02668.
- H(+) + N-formylanthranilate + L-alanine zwitterion <-> N-formyl-L-kynurenine zwitterion + H2O in the intracellular. Formylkynurenine hydrolase (EC 3.7.1.3), encoded by kynU. KEGG R03936.
- H2O + L-kynurenine zwitterion <-> H(+) + anthranilate + L-alanine zwitterion in the intracellular. L-Kynurenine hydrolase (EC 3.7.1.3), encoded by kynU. KEGG R00987.
- CoA + acetoacetyl-CoA(4-) <-> 2 acetyl-CoA(4-) in the intracellular. Acetyl-CoA:acetyl-CoA C-acetyltransferase (EC 2.3.1.16, 2.3.1.9), encoded by AOLE_RS03065 or AOLE_RS03105 or AOLE_RS07055 or AOLE_RS10160 or AOLE_RS11970. KEGG R00238.

Subsystem: Tryptophan metabolism